# LOC106299769 targets (part 2 of 5)

Organism: Brassica oleracea
Source: PlantRegMap

Genes with the motif in their promoter, continued:
LOC106294237, LOC106317419, LOC106337983, LOC106322508, LOC106324560, LOC106305992, LOC106329769, LOC106327607, LOC106292584, LOC106333874, LOC106341819, LOC106327476, LOC106327759, LOC106331589, LOC106344680, LOC106312002, LOC106307166, LOC106329889, LOC106301986, LOC106344297, LOC106305310, LOC106309460, LOC106310922, LOC106299373, LOC106293693,
LOC106300699, LOC106332738, LOC106316297, LOC106305328, LOC106318767, LOC106307269, LOC106333756, LOC106294578, LOC106295143, LOC106316577, LOC106322690, LOC106340455, LOC106336828, LOC106332426, LOC106331472, LOC106298511, LOC106323810, LOC106305329, LOC106335927, LOC106312727, LOC106335088, LOC106303130, LOC106297885, LOC106308176, LOC106309400,
LOC106295305, LOC106318141, LOC106322917, LOC106322983, LOC106315427, LOC106313096, LOC106327585, LOC106301165, LOC106323012, LOC106293276, LOC106312827, LOC106317711, LOC106322770, LOC106328366, LOC106317278, LOC106332043, LOC106292395, LOC106309338, LOC106316541, LOC106332513, LOC106317002, LOC106331347, LOC106341142, LOC106343118, LOC106333927,
LOC106307755, LOC106328054, LOC106320458, LOC106319488, LOC106308153, LOC106333498, LOC106311104, LOC106293422, LOC106307330, LOC106328895, LOC106316671, LOC106304601, LOC106337572, LOC106332746, LOC106334295, LOC106332851, LOC106338898, LOC106313878, LOC106312304, LOC106341782, LOC106309586, LOC106300666, LOC106294887, LOC106339448, LOC106298378,
LOC106312357, LOC106342706, LOC106325898, LOC106308852, LOC106315047, LOC106331321, LOC106310110, LOC106301210, LOC106322253, LOC106311873, LOC106312747, LOC106326309, LOC106296762, LOC106314265, LOC106318718, LOC106292479, LOC106321195, LOC106334061, LOC106311896, LOC106299891, LOC106335730, LOC106318448, LOC106336955, LOC106308201, LOC106343819,
LOC106342850, LOC106310049, LOC106331054, LOC106326099, LOC106311937, LOC106325168, LOC106335851, LOC106319336, LOC106307589, LOC106326005, LOC106337257, LOC106324962, LOC106343592, LOC106333610, LOC106334779, LOC106300839, LOC106309672, LOC106331360, LOC106343884, LOC106335559, LOC106319502, LOC106293503, LOC106298078, LOC106329523, LOC106318911,
LOC106337539, LOC106320973, LOC106332549, LOC106328021, LOC106301945, LOC106342785, LOC106310973, LOC106316099, LOC106317984, LOC106327440, LOC106296263, LOC106328683, LOC106302745, LOC106340217, LOC106294835, LOC106304759, LOC106336342, LOC106308395, LOC106296421, LOC106309117, LOC106317890, LOC106343222, LOC106335220, LOC106310212, LOC106300404,
LOC106337122, LOC106301960, LOC106298431, LOC106329800, LOC106294327, LOC106344918, LOC106339948, LOC106292899, LOC106306939, LOC106344979, LOC106332057, LOC106327670, LOC106331864, LOC106298410, LOC106333049, LOC106309018, LOC106342841, LOC106309703, TRNAK-CUU, LOC106341438, LOC106308624, LOC106318851, LOC106297380, LOC106337966, LOC106333612,
LOC106293298, LOC106305469, LOC106318446, LOC106324988, LOC106325937, LOC106326427, LOC106339183, LOC106293594, LOC106329984, LOC106335584, LOC106337678, LOC106333357, LOC106298103, LOC106307429, LOC106325456, LOC106295528, LOC106306655, LOC106316557, LOC106335404, LOC106311000, LOC106295755, LOC106314049, LOC106300702, LOC106338152, LOC106329013,
LOC106342361, LOC106332393, LOC106332223, LOC106332524, LOC106300818, LOC106344560, LOC106336341, LOC106328547, LOC106332429, LOC106332317, LOC106294614, LOC106343319, LOC106322748, LOC106296647, LOC106319687, LOC106335325, LOC106304318, LOC106325983, LOC106339624, LOC106339816, LOC106335256, LOC106295172, LOC106336789, LOC106313658, LOC106331880,
LOC106344363, LOC106312051, LOC106300791, LOC106326584, LOC106333501, LOC106339306, LOC106330719, LOC106338248, LOC106341179, LOC106301065, LOC106336510, LOC106300093, LOC106339434, LOC106314611, LOC106329631, LOC106301898, LOC106307331, LOC106335463, LOC106343370, LOC106309172, LOC106320327, LOC106307362, LOC106295025, LOC106323750, LOC106296972,
LOC106296019, LOC106305726, LOC106303729, LOC106310469, LOC106330234, LOC106320484, LOC106307776, LOC106301230, LOC106324131, LOC106316391, LOC106325700, LOC106335975, LOC106295655, LOC106313672, LOC106341268, LOC106344829, LOC106315830, LOC106324786, LOC106339446, LOC106341185, LOC106315611, LOC106318519, LOC106327539, LOC106334865, LOC106313674,
LOC106340741, LOC106297522, LOC106332049, LOC106332929, LOC106293454, LOC106304320, LOC106334815, LOC106292717, LOC106293143, LOC106319751, LOC106338659, LOC106333836, LOC106333785, LOC106339963, LOC106337741, LOC106315939, LOC106344722, LOC106304218, LOC106337109, LOC106293823, LOC106318210, LOC106296148, LOC106317584, LOC106326432, LOC106298813,
LOC106309261, LOC106324904, LOC106319711, LOC106320615, LOC106336740, LOC106300710, LOC106342237, LOC106314787, LOC106319334, LOC106293610, LOC106338575, LOC106339380, LOC106340307, LOC106342530, LOC106293445, LOC106296275, LOC106334730, LOC106309148, LOC106319519, LOC106343144, LOC106335995, LOC106312828, LOC106321091, LOC106296410, LOC106298365,
LOC106328398, LOC106344520, LOC106302447, LOC106296051, LOC106303042, LOC106301908, LOC106331289, LOC106299926, LOC106299035, LOC106316447, LOC106341630, LOC106311942, LOC106332104, LOC106296235, LOC106343598, LOC106338468, LOC106339658, LOC106332244, LOC106323011, LOC106301429, LOC106308720, LOC106300845, LOC106311696, LOC106306255, LOC106297568,
LOC106304380, LOC106323565, LOC106305923, LOC106302821, LOC106296935, LOC106304109, LOC106320659, LOC106325530, LOC106296718, LOC106323129, LOC106336909, LOC106296978, LOC106340285, LOC106317750, LOC106309699, LOC106316500, LOC106304658, LOC106343498, LOC106304412, LOC106333104, LOC106324902, LOC106294179, LOC106319726, LOC106335789, LOC106336051,
LOC106300060, LOC106317026, LOC106298115, LOC106298412, LOC106334100, LOC106337089, LOC106323393, LOC106300230, LOC106313001, LOC106294212, LOC106305651, LOC106325101, LOC106305596, LOC106341671, LOC106313918, LOC106315882, LOC106331929, LOC106293913, LOC106311675, LOC106328368, LOC106327372, LOC106314940, LOC106337408, LOC106296681, LOC106339944,
LOC106322987, LOC106334042, LOC106335056, LOC106342187, LOC106341863, LOC106306718, LOC106304653, LOC106332541, LOC106308576, LOC106304625, LOC106343336, LOC106335740, LOC106330828, LOC106303592, LOC106305392, LOC106342463, LOC106297088, LOC106305500, LOC106334969, LOC106313693, LOC106337267, LOC106334504, LOC106335928, LOC106321096, LOC106298025,
LOC106317173, LOC106292461, LOC106333306, LOC106326359, LOC106340499, LOC106317823, LOC106331597, LOC106304583, LOC106315389, LOC106298086, LOC106321458, LOC106343291, LOC106326018, LOC106292514, LOC106335867, LOC106339152, LOC106312780, LOC106333037, LOC106325352, LOC106310917, LOC106292573, LOC106292750, LOC106294858, LOC106309192, LOC106294462,
LOC106319216, LOC106296174, LOC106316120, LOC106319837, LOC106323083, LOC106334162, LOC106332801, LOC106323206, LOC106299488, LOC106342930, LOC106344170, LOC106307093, LOC106295573, LOC106319507, LOC106297727, LOC106300717, LOC106307156, LOC106328801, LOC106302850, LOC106295723, LOC106294190, LOC106320757, LOC106326765, LOC106338076, LOC106318373,
LOC106321295, LOC106334928, LOC106322706, LOC106335411, LOC106320106, LOC106328121, LOC106320611, LOC106318872, LOC106340945, LOC106313950, LOC106296803, LOC106326731, LOC106312826, LOC106295938, LOC106308591, LOC106329371, LOC106311298, LOC106335598, LOC106311424, LOC106327437, LOC106337623, LOC106318424, LOC106319959, LOC106318060, LOC106337735,
LOC106317818, LOC106327012, LOC106295106, LOC106342312, LOC106316690, LOC106301708, LOC106343068, LOC106342483, LOC106309549, LOC106333202, LOC106306201, LOC106306911, LOC106301010, LOC106306950, LOC106337291, LOC106331964, LOC106314274, LOC106305064, LOC106300651, LOC106337865, LOC106313857, LOC106340930, LOC106327389, LOC106345092, LOC106316732,
LOC106341847, LOC106306154, LOC106326787, LOC106324945, LOC106307547, LOC106316311, LOC106337406, LOC106293963, LOC106296198, LOC106308605, LOC106292796, LOC106295371, LOC106313142, LOC106322653, LOC106326693, LOC106328334, LOC106310210, LOC106324516, LOC106323466, LOC106295747, LOC106303347, LOC106305627, LOC106292426, LOC106330500, LOC106292552,
LOC106342075, LOC106331916, LOC106293853, LOC106323859, LOC106296552, LOC106295229, LOC106306598, LOC106333428, LOC106319691, LOC106315656, LOC106321109, LOC106306190, LOC106300052, LOC106321068, LOC106311020, LOC106314172, TRNAT-CGU, LOC106297783, LOC106312411, LOC106340857, LOC106301415, LOC106294238, LOC106333371, LOC106342863, LOC106337601,
LOC106330956, LOC106299481, LOC106333148, LOC106318819, LOC106315255, TRNAT-AGU, LOC106304092, LOC106343647, LOC106341888, TRNAE-UUC, LOC106331137, LOC106324306, LOC106323402, LOC106299005, LOC106339784, LOC106293846, LOC106296086, LOC106325754, LOC106313115, LOC106343408, LOC106328837, LOC106311392, LOC106318840, LOC106320190, LOC106300722,
LOC106318503, LOC106292597, LOC106339208, LOC106336149, LOC106295835, LOC106331314, LOC106340269, LOC106307926, LOC106294047, LOC106300318, LOC106333173, LOC106319288, LOC106304360, LOC106343266, LOC106296971, LOC106294489, LOC106314127, LOC106327300, LOC106296742, LOC106330755, LOC106338946, LOC106310396, LOC106319088, LOC106318599, LOC106335445,
LOC106295325, LOC106339555, LOC106310910, LOC106337682, LOC106292973, LOC106304260, LOC106327848, LOC106327421, LOC106336773, LOC106308582, LOC106312486, LOC106330159, LOC106309693, LOC106316226, LOC106296401, LOC106299474, LOC106325269, LOC106344543, LOC106300011, LOC106299841, LOC106344447, LOC106331532, LOC106341616, LOC106317579, LOC106297286,
LOC106308327, LOC106293639, LOC106299143, LOC106328865, LOC106335560, LOC106329202, LOC106295220, LOC106342407, LOC106306440, LOC106340467, LOC106326622, LOC106316932, LOC106339034, LOC106326746, LOC106323704, LOC106327646, LOC106300821, LOC106316265, LOC106300045, LOC106313568, LOC106317841, LOC106329882, LOC106295148, LOC106322630, LOC106340963,
LOC106315556, LOC106321794, LOC106332028, LOC106336617, LOC106308230, LOC106312867, LOC106328903, LOC106327844, LOC106328333, LOC106293603, LOC106341318, LOC106316727, LOC106317452, LOC106308590, LOC106324854, LOC106292732, LOC106304163, LOC106320017, orf128, LOC106315143, LOC106311365, cox3, LOC106315627, LOC106341886, LOC106292333,
LOC106294439, LOC106296043, LOC106324816, LOC106293792, LOC106327526, LOC106344869, LOC106341755, LOC106325171, LOC106338964, LOC106341713, LOC106310453, LOC106323200, LOC106323227, LOC106300535, LOC106294111, LOC106293533, LOC106337653, LOC106302298, LOC106296104, LOC106327691, LOC106343042, LOC106323005, LOC106306459, LOC106331994, LOC106304902,
LOC106296497, LOC106311486, LOC106310438, LOC106322571, LOC106326216, LOC106315800, LOC106310051, LOC106330535, LOC106342742, LOC106338813, orf101f, LOC106307845, LOC106313579, LOC106301598, LOC106315380, LOC106313477, LOC106308453, LOC106311992, LOC106311210, LOC106335904, LOC106341800, LOC106306936, LOC106293451, LOC106323052, LOC106329387,
LOC106296999, LOC106310036, LOC106327482, LOC106335316, LOC106342373, LOC106295658, LOC106293214, LOC106309106, LOC106326456, LOC106317982, LOC106323197, LOC106333474, LOC106324952, LOC106331480, LOC106336696, LOC106312091, LOC106318079, LOC106314124, LOC106313458, LOC106297739, LOC106329936, LOC106292253, LOC106326024, LOC106292695, LOC106301270,
LOC106305099, LOC106303345, LOC106311860, LOC106344811, LOC106298193, LOC106307669, LOC106296605, LOC106294621, LOC106316504, LOC106341062, LOC106295547, LOC106344393, LOC106297584, LOC106310594, LOC106296773, LOC106292751, LOC106304327, LOC106344428, LOC106326162, LOC106342297, LOC106328094, LOC106297360, LOC106312812, LOC106312421, LOC106304856,
LOC106343385, LOC106341495, LOC106298526, LOC106292946, LOC106309867, LOC106340612, LOC106299318, LOC106297269, LOC106316420, LOC106315652, LOC106316765, LOC106303171, LOC106343682, LOC106293605, LOC106303013, LOC106298281, LOC106343930, LOC106299331, LOC106311164, LOC106310174, LOC106300656, LOC106299714, LOC106320085, LOC106293928, LOC106302712,
LOC106344999, LOC106330752, LOC106299251, LOC106299066, LOC106294623, LOC106336736, LOC106295053, LOC106328590, LOC106326080, LOC106314095, LOC106293181, LOC106313384, LOC106343151, LOC106308266, LOC106326642, LOC106322540, LOC106307411, LOC106307474, LOC106344871, LOC106316600, LOC106302268, LOC106317659, LOC106309150, LOC106320046, LOC106297308,
LOC106330228, LOC106308521, LOC106319548, LOC106316081, LOC106321071, LOC106298907, LOC106293062, LOC106341672, LOC106329897, LOC106295503, LOC106339035, LOC106331978, LOC106315869, LOC106319292, LOC106336810, LOC106327085, LOC106303644, LOC106319522, LOC106319702, LOC106317991, LOC106326302, LOC106333380, LOC106340452, LOC106292351, LOC106324541,
LOC106319863, LOC106320934, LOC106342335, LOC106306561, LOC106307808, LOC106296047, LOC106301662, LOC106304912, LOC106302565, LOC106295332, LOC106295197, LOC106336547, LOC106307420, LOC106315423, LOC106308926, LOC106328528, LOC106296485, LOC106325925, LOC106310357, LOC106305465, LOC106318799, LOC106301526, LOC106334908, LOC106336115, LOC106342110,
LOC106340279, LOC106315615, LOC106310257, LOC106336425, LOC106327319, LOC106327252, LOC106326079, LOC106343199, LOC106296713, LOC106300653, LOC106296858, LOC106333184, LOC106314924, LOC106299317, LOC106320079, LOC106314440, LOC106318075, LOC106301724, LOC106335781, LOC106335455, LOC106303812, LOC106316863, LOC106341478, LOC106311391, LOC106322249,
LOC106320409, LOC106334927, LOC106337814, LOC106315793, LOC106334283, LOC106321064, LOC106314126, LOC106301179, LOC106333829, LOC106330784, LOC106300374, LOC106342342, LOC106318284, LOC106321531, LOC106329471, LOC106338060, LOC106338412, LOC106331119, LOC106325856, LOC106330489, LOC106305009, LOC106313343, LOC106317776, LOC106313298, LOC106318283,
LOC106322635, LOC106293821, LOC106339638, LOC106342899, LOC106340043, LOC106324552, LOC106305401, LOC106297980, LOC106330935, LOC106326611, LOC106315919, LOC106296067, LOC106338761, LOC106320967, LOC106309440, LOC106293845, LOC106343133, LOC106336492, LOC106318958, LOC106306488, LOC106313445, LOC106341439, LOC106306602, LOC106300424, LOC106329545,
LOC106339826, LOC106333432, LOC106344903, LOC106301542, LOC106333348, LOC106304233, LOC106298699, LOC106339888, LOC106312376, LOC106343683, LOC106335671, LOC106342973, LOC106336364, LOC106339285, LOC106315856, LOC106327221, LOC106310450, LOC106336665, LOC106329857, LOC106332915, LOC106313557, LOC106333124, LOC106325772, LOC106309837, LOC106344304,
LOC106312734, LOC106293838, LOC106343948, LOC106334812, LOC106304314, LOC106337204, LOC106344518, LOC106339467, LOC106311438, LOC106306040, LOC106339769, LOC106293827, LOC106316893, LOC106331624, LOC106295776, LOC106296464, LOC106318644, LOC106320311, LOC106327689, LOC106296015, LOC106316618, LOC106303883, LOC106294631, LOC106304848, LOC106343023,
LOC106307475, LOC106334895, LOC106312326, LOC106332358, LOC106322724, LOC106337092, LOC106340220, LOC106342229, LOC106310186, LOC106333817, LOC106328140, LOC106304100, LOC106331786, LOC106336214, LOC106336073, LOC106292504, LOC106298322, LOC106306387, LOC106312226, LOC106320387, LOC106338639, LOC106306080, LOC106334834, LOC106303695, LOC106297510,
LOC106342975, LOC106309262, LOC106337719, LOC106335168, LOC106335737, LOC106298785, LOC106340104, LOC106327694, LOC106336244, LOC106342735, LOC106343891, LOC106299312, LOC106307177, LOC106319146, LOC106312533, LOC106343185, LOC106337472, LOC106299267, LOC106313148, LOC106306408, LOC106315804, LOC106293577, LOC106307094, LOC106336337, LOC106312644,
LOC106338205, LOC106310868, LOC106331475, LOC106330276, LOC106304165, LOC106302715, LOC106306332, LOC106304009, LOC106308423, LOC106317489, LOC106303073, LOC106295007, LOC106337663, LOC106325645, LOC106330807, LOC106328840, LOC106303510, LOC106307535, LOC106301098, LOC106341883, LOC106325387, LOC106342581, TRNAP-AGG, LOC106314009, LOC106320401,
LOC106340607, LOC106313868, LOC106299827, LOC106300723, LOC106315923, LOC106301848, LOC106299677, LOC106320856, LOC106342606, LOC106336535, LOC106339605, LOC106319081, LOC106311604, LOC106301306, LOC106333477, LOC106297848, TRNAV-CAC, LOC106315760, LOC106339485, LOC106334651, LOC106339733, LOC106306242, LOC106315067, LOC106306426, LOC106296772,
LOC106300764, LOC106318356, LOC106310788, LOC106319482, LOC106303983, LOC106329012, LOC106318660, LOC106306290, LOC106316834, LOC106325911, LOC106299636, LOC106317354, LOC106339705, LOC106312653, LOC106311021, LOC106313848, LOC106314314, LOC106342034, LOC106295092, LOC106341174, LOC106298313, LOC106319291, LOC106315509, LOC106339137, LOC106303549,
LOC106312353, LOC106307103, LOC106301504, LOC106305661, LOC106308258, LOC106305781, LOC106332527, LOC106308460, LOC106329453, LOC106307205, LOC106332375, LOC106332329, LOC106306455, LOC106313945, LOC106315604, LOC106330044, LOC106326362, LOC106333621, LOC106292745, LOC106299238, LOC106304579, LOC106318845, LOC106310228, LOC106326347, LOC106319063,
LOC106298508, LOC106303602, LOC106333517, LOC106331915, LOC106313010, LOC106337486, LOC106344670, LOC106310513, LOC106316212, LOC106297367, LOC106296466, LOC106313729, LOC106308562, LOC106319870, LOC106308575, LOC106301806, LOC106294239, LOC106340568, LOC106300659, LOC106328660, LOC106338568, LOC106314194, LOC106309576, LOC106299648, LOC106327743,
LOC106340575, LOC106328032, LOC106302703, LOC106312888, LOC106341508, LOC106311844, LOC106307951, LOC106326416, LOC106337243, LOC106306670, LOC106311456, LOC106300177, LOC106326550, LOC106329286, LOC106327430, LOC106301321, LOC106301234, LOC106310871, LOC106343040, LOC106310252, LOC106327289, LOC106320927, LOC106297354, LOC106327935, LOC106300172,
LOC106303231, LOC106328715, LOC106312324, LOC106312371, LOC106306168, LOC106293619, LOC106320231, LOC106301656, rrn26, LOC106315688, LOC106309827, LOC106319011, LOC106311148, LOC106298843, LOC106345037, LOC106326340, LOC106316383, LOC106325900, LOC106292830, LOC106309755, LOC106320318, LOC106302727, LOC106301207, LOC106344024, LOC106323595,
LOC106299821, LOC106333853, LOC106306057, LOC106295108, LOC106344450, LOC106317048, LOC106309404, LOC106339666, LOC106342631, LOC106336390, LOC106319170, LOC106306953, LOC106316000, LOC106305728, LOC106323510, LOC106294792, LOC106310593, LOC106297326, LOC106299525, LOC106301347, LOC106343172, LOC106343834, LOC106325355, LOC106319868, LOC106325481,
LOC106315557, LOC106309320, LOC106314891, LOC106331448, LOC106303095, LOC106312621, LOC106319274, LOC106330915, LOC106315307, LOC106332388, LOC106298171, LOC106312017, LOC106342872, LOC106298420, LOC106325525, LOC106316590, LOC106310386, LOC106323311, LOC106343786, LOC106329434, LOC106333109, LOC106296508, LOC106300974, LOC106310800, trnI,
LOC106317965, LOC106298447, LOC106314479, LOC106293898, LOC106318581, LOC106302780, LOC106339038, LOC106342386, LOC106324836, LOC106330178, LOC106310744, LOC106327942, LOC106317967, LOC106339722, LOC106293850, LOC106305063, LOC106307221, LOC106327002, LOC106294955, LOC106310947, LOC106310065, LOC106322717, LOC106304514, LOC106337013, LOC106336523,
LOC106309890, LOC106294650, LOC106304846, LOC106307823, LOC106319044, LOC106293128, LOC106298484, LOC106335834, LOC106332573, LOC106324885, LOC106326277, LOC106308892, LOC106309805, LOC106310369, LOC106317178, LOC106306815, LOC106306879, LOC106343746, LOC106311692, LOC106342586, LOC106294872, LOC106342748, LOC106299675, LOC106296888, LOC106335255,
LOC106294908, LOC106319629, LOC106294752, LOC106293778, LOC106335869, LOC106305312, LOC106324208, LOC106324721, LOC106296188, LOC106336494, LOC106312933, LOC106299543, LOC106294952, LOC106292522, LOC106301453, LOC106302266, LOC106315484, LOC106325449, LOC106320992, LOC106310519, LOC106329282, LOC106293704, LOC106303771, LOC106294062, LOC106299073,
LOC106295389, matR, LOC106302283, LOC106294263, LOC106292219, LOC106297255, LOC106328572, LOC106317487, LOC106312331, LOC106340434, LOC106308268, LOC106342619, LOC106323782, LOC106326022, LOC106322669, LOC106295415, LOC106336253, LOC106317031, LOC106326810, LOC106295690, LOC106306330, LOC106321225, LOC106311262, LOC106301175, LOC106326515,
LOC106312801, LOC106303822, LOC106319149, LOC106329239, LOC106304075, LOC106330063, LOC106310331, LOC106338119, LOC106324944, LOC106297993, LOC106320665, LOC106292686, LOC106309199, LOC106319225, LOC106336279, LOC106293951, LOC106316929, LOC106313399, LOC106317562, LOC106328701, LOC106319983, LOC106299400, LOC106322922, LOC106304089, LOC106336577,
LOC106343750, LOC106318423, LOC106308262, LOC106342355, LOC106297172, LOC106311508, LOC106330576, LOC106299368, LOC106295048, LOC106341806, LOC106300556, LOC106309497, LOC106295912, LOC106344665, LOC106298163, LOC106330708, LOC106302595, LOC106343369, LOC106302771, LOC106296849, LOC106312652, LOC106324351, LOC106324602, LOC106306424, LOC106332413,
LOC106306234, LOC106300376, LOC106316404, LOC106331386, LOC106339892, LOC106297018, LOC106343767, LOC106303153, LOC106310048, LOC106292616, LOC106332132, LOC106302559, LOC106335554, LOC106339911, LOC106315686, LOC106306707, LOC106316006, LOC106301750, LOC106339414, LOC106300815, LOC106343017, LOC106304520, LOC106334897, LOC106316384, LOC106327041,
LOC106333668, LOC106310721, LOC106312008, LOC106310377, LOC106327442, LOC106322888, LOC106313299, LOC106310985, LOC106329725, LOC106303323, LOC106339117, LOC106301285, LOC106329032, LOC106294803, LOC106338956, LOC106299995, LOC106326241, LOC106318551, LOC106309835, LOC106316415, LOC106343434, LOC106341229, LOC106292165, LOC106343043, LOC106309035,
LOC106293574, LOC106311022, LOC106330010, LOC106313274, LOC106301523, LOC106308220, LOC106325841, LOC106335231, LOC106333320, LOC106296236, LOC106337219, LOC106320180, LOC106323229, LOC106307640, LOC106329233, LOC106328959, TRNAG-GCC, LOC106325731, LOC106336260, LOC106297809, LOC106322564, LOC106330269, LOC106301075, LOC106317119, LOC106337552,
LOC106343689, LOC106310958, LOC106341818, LOC106306525, LOC106340982, LOC106301477, LOC106312859, LOC106335654, LOC106303605, LOC106293546, LOC106326100, LOC106317677, LOC106310534, LOC106298856, LOC106307182, LOC106330943, TRNAN-GUU, LOC106313615, LOC106330593, LOC106301600, LOC106319715, LOC106323303, LOC106309785, LOC106317335, LOC106336076,
LOC106344495, LOC106297111, LOC106343587, LOC106300775, LOC106340270, LOC106344566, LOC106294625, LOC106320456, LOC106327868, LOC106341099, LOC106296746, LOC106317845, LOC106312177, LOC106334141, LOC106300247, LOC106341014, LOC106304243, LOC106292655, LOC106339322, LOC106327534, LOC106334501, LOC106317302, LOC106306487, LOC106297523, LOC106300263,
LOC106340623, LOC106309484, LOC106320705, LOC106315117, LOC106306479, LOC106344601, LOC106313649, LOC106334289, LOC106300292, LOC106326056, LOC106299685, LOC106304217, LOC106328950, LOC106306952, LOC106293708, LOC106331969, LOC106317856, LOC106312237, LOC106305302, LOC106293263, LOC106302082, LOC106306149, LOC106298131, LOC106292604, LOC106303724,
LOC106328424, LOC106292307, LOC106328594, LOC106311619, LOC106292697, LOC106327087, LOC106332823, LOC106321975, LOC106326743, LOC106311504, LOC106332589, LOC106326275, LOC106293562, LOC106302983, LOC106310949, LOC106309589, LOC106320385, LOC106318679, LOC106305950, LOC106299498, LOC106315295, LOC106310597, LOC106319401, LOC106304959, LOC106292967,
LOC106328365, LOC106340730, LOC106341215, LOC106342008, LOC106336150, LOC106296492, LOC106303985, LOC106330369, LOC106295374, LOC106321210, LOC106303889, LOC106299589, LOC106337725, LOC106299514, LOC106295580, LOC106311070, LOC106322057, LOC106298249, LOC106294198, LOC106334216, LOC106318478, LOC106332952, LOC106293588, LOC106292536, LOC106345055
